Coenzyme metabolism > chlorophyll metabolism > chlorophyll catabolism > chlorophyll dephytylase (CLD)
Lotus japonicus, MapMan bin assignment (PLAZA 5.0)

Identifier: 7.13.2.2
Parent bin: Coenzyme metabolism > chlorophyll metabolism > chlorophyll catabolism

Genes assigned to this bin (1):
- Lj5g0015287
